XMP biosynthesis via de novo pathway in Candidatus Nitrosoglobus terrae

Class: Purine metabolism. Proteins placed by automatic annotation (unreviewed entries).

Sub-pathway: XMP from IMP
Step 1 of 1: IMP dehydrogenase (EC 1.1.1.205). Genes: guaB (TAO_1703, A0A1Q2SPP0)
  IMP + NAD(+) + H2O = XMP + NADH + H(+) [RHEA:11708]
